One subsystem of EMBL GEMs Chryseobacterium haifense DSM 19056, a genome-scale metabolic model of Chryseobacterium haifense DSM 19056: 5 reactions and 6 genes.
The model file names no subsystems; reactions are grouped by the subsystem or pathway that their identifiers have in BiGG, VMH, KEGG or MetaCyc, so a group may be only a fragment of its pathway.

1. Methylglyoxal synthase, EC 4.2.3.3
   Dihydroxyacetone phosphate -> Methylglyoxal + Phosphate  (cytosol)
   Genes: WP_031503991.1 (can also be spontaneous)

2. Aldose reductase (methylglyoxal), EC 1.1.1.-
   H+ + Methylglyoxal + Nicotinamide adenine dinucleotide phosphate - reduced -> Acetol + Nicotinamide adenine dinucleotide phosphate  (cytosol)
   Genes: WP_031503706.1

3. L-Lactaldehyde:NADP+ 1-oxidoreductase, EC 1.2.1.49
   H+ + Methylglyoxal + Nicotinamide adenine dinucleotide phosphate - reduced -> L-Lactaldehyde + Nicotinamide adenine dinucleotide phosphate  (cytosol)
   Genes: WP_031502107.1

4. Lactoylglutathione lyase, EC 4.4.1.5
   Reduced glutathione + Methylglyoxal -> (R)-S-Lactoylglutathione  (cytosol)
   Genes: WP_088264400.1

5. Hydroxyacylglutathione hydrolase, EC 3.1.2.6
   H2O + (R)-S-Lactoylglutathione -> Reduced glutathione + H+ + D-Lactate  (cytosol)
   Genes: WP_031504472.1 or WP_088263959.1

Genes: WP_031503706.1, WP_031504472.1, WP_088263959.1, WP_031502107.1, WP_088264400.1, WP_031503991.1

Subsystem: Methylglyoxal Metabolism